L-leucine biosynthesis in Muricaecibacterium torontonense

Class: Amino-acid biosynthesis. Proteins placed by automatic annotation (unreviewed entries).

Sub-pathway: L-leucine from 3-methyl-2-oxobutanoate
Step 1 of 4: 2-isopropylmalate synthase (EC 2.3.3.13). Genes: leuA (E5334_03320, A0A4S2F286)
  3-methyl-2-oxobutanoate + acetyl-CoA + H2O = (2S)-2-isopropylmalate + CoA + H(+) [RHEA:21524]
Step 2 of 4: 3-isopropylmalate dehydratase (EC 4.2.1.33). Genes: leuD (E5334_03330, A0A4S2F4D9), leuC (E5334_03325, A0A4S2F560)
  (2R,3S)-3-isopropylmalate = (2S)-2-isopropylmalate [RHEA:32287]
Step 3 of 4: 3-isopropylmalate dehydrogenase (EC 1.1.1.85). Genes: leuB (E5334_03335, A0A4S2F5D5)
  (2R,3S)-3-isopropylmalate + NAD(+) = 4-methyl-2-oxopentanoate + CO2 + NADH [RHEA:32271]
Step 4 of 4: branched-chain-amino-acid transaminase (EC 2.6.1.42). Genes: E5334_02535 (A0A4S2F6P7)
  L-leucine + 2-oxoglutarate = 4-methyl-2-oxopentanoate + L-glutamate [RHEA:18321]
  L-isoleucine + 2-oxoglutarate = (S)-3-methyl-2-oxopentanoate + L-glutamate [RHEA:24801]
  L-valine + 2-oxoglutarate = 3-methyl-2-oxobutanoate + L-glutamate [RHEA:24813]
